Anaplerotic Reactions in Nostoc punctiforme PCC 73102 ATCC 29133 PCC 73102
Subsystem of EMBL GEMs Nostoc punctiforme PCC 73102 ATCC 29133 PCC 73102, a genome-scale metabolic model of Nostoc punctiforme PCC 73102 ATCC 29133 PCC 73102. It holds 4 reactions and 4 genes.
The model file names no subsystems; reactions are grouped by the subsystem or pathway that their identifiers have in BiGG, VMH, KEGG or MetaCyc, so a group may be only a fragment of its pathway.

- L-Malate + NADP+ -> CO2 + NADPH + Pyruvate in the cytosol. Malic enzyme (NADP) (EC 1.1.1.40), encoded by WP_012407776.1.
- H2O + Diphosphate -> H+ + 2 Phosphate in the cytosol. Inorganic diphosphatase (EC 3.6.1.1), encoded by WP_012409101.1 or WP_012410982.1.
- H2O + Inorganic triphosphate -> H+ + Phosphate + Diphosphate in the cytosol. Inorganic triphosphatase (EC 3.6.1.25), encoded by WP_012410982.1.
- CO2 + H2O + Phosphoenolpyruvate -> H+ + Oxaloacetate + Phosphate in the cytosol. Phosphoenolpyruvate carboxylase (EC 4.1.1.31), encoded by WP_012411712.1.

Genes: WP_012407776.1, WP_012409101.1, WP_012410982.1, WP_012411712.1